L-kynurenine degradation in Flavobacterium amnicola

Class: Amino-acid degradation. Proteins placed by automatic annotation (unreviewed entries).

Sub-pathway: L-alanine and anthranilate from L-kynurenine
Step 1 of 1: kynureninase (EC 3.7.1.3). Genes: kynU (EQG63_05330, A0A4Q1K7V8)
  L-kynurenine + H2O = anthranilate + L-alanine + H(+) [RHEA:16813]
  3-hydroxy-L-kynurenine + H2O = 3-hydroxyanthranilate + L-alanine + H(+) [RHEA:25143]
